Organism: Elusimicrobiota bacterium, genome GCA_023213235.1 (Other_Bacteria); 18 of 26 orthologous groups of one pathway present.

- AlaS, Alanyl-tRNA synthetase (COG0013; EC 6.1.1.7): M0D55_06270 (UPT75298.1, 862 aa)
  tRNA(Ala) + L-alanine + ATP = L-alanyl-tRNA(Ala) + AMP + diphosphate
- ArgS, Arginyl-tRNA synthetase (COG0018; EC 6.1.1.19): M0D55_00390 (UPT74265.1, 546 aa)
  tRNA(Arg) + L-arginine + ATP = L-arginyl-tRNA(Arg) + AMP + diphosphate
- AspS, Aspartyl-tRNA synthetase (COG0173; EC 6.1.1.12): M0D55_11325 (UPT72549.1, 596 aa)
  tRNA(Asp) + L-aspartate + ATP = L-aspartyl-tRNA(Asp) + AMP + diphosphate
- CysS, Cysteinyl-tRNA synthetase (COG0215; EC 6.1.1.16): M0D55_08495 (UPT75694.1, 209 aa), M0D55_16520 (UPT73455.1, 458 aa)
  tRNA(Cys) + L-cysteine + ATP = L-cysteinyl-tRNA(Cys) + AMP + diphosphate
- GatC, Asp-tRNAAsn/Glu-tRNAGln amidotransferase C subunit (COG0721): M0D55_00475 (UPT74277.1, 95 aa)
- GlyQ, Glycyl-tRNA synthetase alpha subunit (COG0752; EC 6.1.1.14): M0D55_11150 (UPT76097.1, 287 aa)
  tRNA(Gly) + glycine + ATP = glycyl-tRNA(Gly) + AMP + diphosphate
- HisS, Histidyl-tRNA synthetase (COG0124; EC 6.1.1.21): M0D55_03020 (UPT74711.1, 411 aa)
  tRNA(His) + L-histidine + ATP = L-histidyl-tRNA(His) + AMP + diphosphate + H(+)
- IleS, Isoleucyl-tRNA synthetase (COG0060; EC 6.1.1.5): M0D55_06405 (UPT75321.1, 919 aa)
  tRNA(Ile) + L-isoleucine + ATP = L-isoleucyl-tRNA(Ile) + AMP + diphosphate
- LeuS, Leucyl-tRNA synthetase (COG0495; EC 6.1.1.4): M0D55_00880 (UPT76023.1, 830 aa)
  tRNA(Leu) + L-leucine + ATP = L-leucyl-tRNA(Leu) + AMP + diphosphate
- LysU, Lysyl-tRNA synthetase (class II) (COG1190; EC 6.1.1.6): M0D55_02210 (UPT74569.1, 513 aa)
  tRNA(Lys) + L-lysine + ATP = L-lysyl-tRNA(Lys) + AMP + diphosphate
- MetG, Methionyl-tRNA synthetase (COG0143; EC 6.1.1.10): M0D55_01175 (UPT74389.1, 503 aa)
  tRNA(Met) + L-methionine + ATP = L-methionyl-tRNA(Met) + AMP + diphosphate
- PheS, Phenylalanyl-tRNA synthetase alpha subunit (COG0016; EC 6.1.1.20): M0D55_17195 (UPT73575.1, 354 aa)
  tRNA(Phe) + L-phenylalanine + ATP = L-phenylalanyl-tRNA(Phe) + AMP + diphosphate + H(+)
- PheT, Phenylalanyl-tRNA synthetase beta subunit (COG0072; EC 6.1.1.20): M0D55_17200 (UPT73576.1, 376 aa), M0D55_17205 (UPT73577.1, 422 aa)
  tRNA(Phe) + L-phenylalanine + ATP = L-phenylalanyl-tRNA(Phe) + AMP + diphosphate + H(+)
- ProS, Prolyl-tRNA synthetase (COG0442; EC 6.1.1.15): M0D55_10980 (UPT72498.1, 571 aa)
  tRNA(Pro) + L-proline + ATP = L-prolyl-tRNA(Pro) + AMP + diphosphate
- SerS, Seryl-tRNA synthetase (COG0172; EC 6.1.1.11): M0D55_19620 (UPT74010.1, 433 aa)
  (1) tRNA(Ser) + L-serine + ATP = L-seryl-tRNA(Ser) + AMP + diphosphate + H(+). (2) tRNA(Sec) + L-serine + ATP = L-seryl-tRNA(Sec) + AMP + diphosphate + H(+)
- TyrS, Tyrosyl-tRNA synthetase (COG0162; EC 6.1.1.1): M0D55_11460 (UPT72574.1, 349 aa)
  tRNA(Tyr) + L-tyrosine + ATP = L-tyrosyl-tRNA(Tyr) + AMP + diphosphate + H(+)
- ThrS, Threonyl-tRNA synthetase (COG0441; EC 6.1.1.3): M0D55_06515 (UPT76059.1, 496 aa)
  tRNA(Thr) + L-threonine + ATP = L-threonyl-tRNA(Thr) + AMP + diphosphate + H(+)
- ValS, Valyl-tRNA synthetase (COG0525; EC 6.1.1.9): M0D55_05490 (UPT75164.1, 867 aa)
  tRNA(Val) + L-valine + ATP = L-valyl-tRNA(Val) + AMP + diphosphate
Not found in this genome: AsnS (COG0017), GatA (COG0154), GatB (COG0064), GlyS (COG0751), GRS1 (COG0423), LysS (COG1384), SepRS (COG2024), TrpS (COG0180)

Pathway or system: Aminoacyl-tRNA synthetases.
